Homologous recombination - Osmia lignaria (orchard mason bee)
KEGG pathway olg03440
Organism: Osmia lignaria (orchard mason bee) (Eukaryotes > Animals > Insects > Hymenoptera)
Projected from a reference pathway through KEGG orthologs, so not all of it need apply to this organism.
Class: Genetic Information Processing > Replication and repair

Homologous recombination (HR) is essential for the accurate repair of DNA double-strand breaks (DSBs), potentially lethal lesions. HR takes place in the late S-G2 phase of the cell cycle and involves the generation of a single-stranded region of DNA, followed by strand invasion, formation of a Holliday junction, DNA synthesis using the intact strand as a template, branch migration and resolution. It is investigated that RecA/Rad51 family proteins play a central role. The breast cancer susceptibility protein Brca2 and the RecQ helicase BLM (Bloom syndrome mutated) are tumor suppressors that maintain genome integrity, at least in part, through HR.

## Interactions and regulation (reference wiring, genes placed by orthology)
Key: -> activation, -| inhibition, => induced expression, =| repressed expression, --- binding, -+- dissociation, ..> indirect effect, -/- lost interaction, ... state change.
117605841 [ATM] phosphorylates 117606286 [BRCA1]
117606286 [BRCA1] --- 117604762 [BRIP1]; 117603849 [BARD1]
117606286 [BRCA1] is linked to 117601989 [BRCA2] and 117605641 [SHFM1] (relation type not given)
117604762 [BRIP1] --- 117605220 [TOPBP1]
117601989 [BRCA2] --- 117605641 [SHFM1]
117607753 [RAD50] --- 117601521 [MRE11]
117607753 [RAD50] is linked to 117604346 [NBN] (relation type not given)
117607621 [BABAM] --- 117601299 [BRE]; 117607996 [BRCC3]

## Genes
117609488: single-stranded DNA-binding protein, mitochondrial [K03111]
117607753: DNA repair protein RAD50 [K10866; EC 3.6.-.-]
117601521: double-strand break repair protein MRE11 [K10865]
117604346: nibrin isoform X1 [K10867]
117605841: serine-protein kinase ATM isoform X1 [K04728; EC 2.7.11.1]
117606286: breast cancer type 1 susceptibility protein homolog isoform X1 [K10605; EC 2.3.2.27]
117603849: BRCA1-associated RING domain protein 1-like [K10683]
117604762: Fanconi anemia group J protein homolog isoform X1 [K15362; EC 5.6.2.3]
117605220: DNA topoisomerase 2-binding protein 1 [K10728]
117607621: altered inheritance of mitochondria protein 44-like [K20776]
117601299: BRISC and BRCA1-A complex member 2-like [K12173]
117607996: lys-63-specific deubiquitinase BRCC36-like isoform X1 [K11864; EC 3.4.19.-]
117601989: breast cancer type 2 susceptibility protein homolog isoform X1 [K08775]
117605641: 26S proteasome complex subunit SEM1 [K10881]
117603003: replication protein A 70 kDa DNA-binding subunit [K07466]
117608240: replication protein A 32 kDa subunit-like [K10739]
117608281: replication protein A 32 kDa subunit-like [K10739]
117601897: replication protein A 14 kDa subunit-like [K10740]
117603067: DNA repair protein RAD51 homolog A [K04482]
117605225: DNA repair protein RAD51 homolog 4 [K10871]
117610802: DNA repair protein XRCC2 [K10879]
117607139: DNA repair protein XRCC3-like [K10880]
117610330: DNA repair and recombination protein RAD54-like isoform X1 [K10875; EC 5.6.2.-]
117607013: DNA repair and recombination protein RAD54B-like isoform X1 [K10877; EC 5.6.2.-]
117611119: DNA polymerase delta catalytic subunit isoform X1 [K02327; EC 2.7.7.7]
117609208: DNA polymerase delta subunit 2-like [K02328]
117603651: DNA polymerase delta subunit 2-like isoform X1 [K02328]
117603031: DNA polymerase delta subunit 3-like isoform X1 [K03504]
117610242: Bloom syndrome protein homolog isoform X1 [K10901; EC 5.6.2.4]
117609135: DNA topoisomerase 3-beta-1 isoform X1 [K03165; EC 5.6.2.1]
117604251: DNA topoisomerase 3-alpha [K03165; EC 5.6.2.1]
117602295: crossover junction endonuclease MUS81 [K08991; EC 3.1.22.-]
117610529: crossover junction endonuclease EME1 isoform X1 [K10882; EC 3.1.22.-]
